Protein modification > phosphorylation > TKL protein kinase superfamily > protein kinase (PERK)
Cucumis sativus, MapMan bin assignment (MapMan store resource 536)

Identifier: 18.4.1.22
Parent bin: Protein modification > phosphorylation > TKL protein kinase superfamily

Genes assigned to this bin (7):
csav3_1g024290 csav3_2g002240 csav3_2g014640 csav3_4g005110 csav3_5g031550 csav3_5g033770 csav3_5g039020
